Metabolic network rhea_HAEIN of Haemophilus influenzae (strain ATCC 51907 / DSM 11121 / KW20 / Rd): one group of reactions.

- phosphoserine transaminase: 2-oxoglutarate + 4-(phosphooxy)-L-threonine <=> (R)-3-hydroxy-2-oxo-4-phosphooxybutanoate + L-glutamate [generic compartment 1]. Genes: HI_1167
- glutamine--fructose-6-phosphate transaminase (isomerizing): beta-D-fructose 6-phosphate + L-glutamine <=> alpha-D-glucosamine 6-phosphate + L-glutamate [generic compartment 1]. Genes: HI_0429
- adenosylmethionine--8-amino-7-oxononanoate transaminase: (7R,8S)-7,8-diammoniononanoate + S-adenosyl-4-methylsulfanyl-2-oxobutanoate <=> S-adenosyl-L-methionine + (8S)-8-amino-7-oxononanoate [generic compartment 1]. Genes: HI_1554
- phosphoserine transaminase: O-phospho-L-serine + 2-oxoglutarate <=> 3-phosphooxypyruvate + L-glutamate [generic compartment 1]. Genes: HI_1167
- branched-chain-amino-acid transaminase: (S)-3-methyl-2-oxopentanoate + L-glutamate <=> L-isoleucine + 2-oxoglutarate [generic compartment 1]. Genes: HI_1193
- aspartate transaminase: L-aspartate + 2-oxoglutarate <=> oxaloacetate + L-glutamate [generic compartment 1]. Genes: HI_1617
- branched-chain-amino-acid transaminase: L-leucine + 2-oxoglutarate <=> 4-methyl-2-oxopentanoate + L-glutamate [generic compartment 1]. Genes: HI_1193
- diaminobutyrate--2-oxoglutarate transaminase: 2-oxoglutarate + L-2,4-diaminobutanoate <=> L-aspartate 4-semialdehyde + L-glutamate [generic compartment 1]. Genes: HI_0949
- alanine transaminase: L-alanine + 2-oxoglutarate <=> pyruvate + L-glutamate [generic compartment 1]. Genes: HI_0286
- histidinol-phosphate transaminase: 2-oxoglutarate + L-histidinol phosphate <=> 3-(imidazol-4-yl)-2-oxopropyl phosphate + L-glutamate [generic compartment 1]. Genes: HI_0470 or HI_1166
- branched-chain-amino-acid transaminase: L-valine + 2-oxoglutarate <=> 3-methyl-2-oxobutanoate + L-glutamate [generic compartment 1]. Genes: HI_1193

Group: Transferases: transferring nitrogenous groups (EC 2.6)
